5-methoxycarbonylmethyl-2-thiouridine-tRNA biosynthesis in Sugiyamaella lignohabitans

Class: tRNA modification. Proteins placed by automatic annotation (unreviewed entries).

Member: tRNA carboxymethyluridine synthase (EC 2.3.1.311). Genes: ELP3 (AWJ20_542, A0A167CZJ2)
  uridine(34) in tRNA + acetyl-CoA + S-adenosyl-L-methionine + H2O = 5-(carboxymethyl)uridine(34) in tRNA + 5'-deoxyadenosine + L-methionine + CoA + 2 H(+) [RHEA:61020]
Other members. Genes: ELP6 (AWJ20_648, A0A167D2H1), IKI3 (AWJ20_677, A0A167D378), ELP4 (AWJ20_1161, A0A167DGA1), NCS6 (AWJ20_1322, A0A167DLJ2), IKI1 (AWJ20_1631, A0A167DVN2), NCS2 (AWJ20_2895, A0A167FGG3), ELP2 (AWJ20_3483, A0A167FXU8)
